Organism: Leersia perrieri. Proteins placed by automatic annotation (unreviewed entries).

Member: molybdopterin-synthase adenylyltransferase (EC 2.7.7.80); molybdopterin synthase sulfurtransferase (EC 2.8.1.11). Genes: MOCS3 (A0A0D9VGI5)
  [molybdopterin-synthase sulfur-carrier protein]-C-terminal Gly-Gly + ATP + H(+) = [molybdopterin-synthase sulfur-carrier protein]-C-terminal Gly-Gly-AMP + diphosphate [RHEA:43616]
  [molybdopterin-synthase sulfur-carrier protein]-C-terminal Gly-Gly-AMP + S-sulfanyl-L-cysteinyl-[cysteine desulfurase] + AH2 = [molybdopterin-synthase sulfur-carrier protein]-C-terminal-Gly-aminoethanethioate + L-cysteinyl-[cysteine desulfurase] + A + AMP + 2 H(+) [RHEA:48612]
Member: tRNA carboxymethyluridine synthase (EC 2.3.1.311). Genes: LPERR04G13230 (A0A0D9W6D9)
  uridine(34) in tRNA + acetyl-CoA + S-adenosyl-L-methionine + H2O = 5-(carboxymethyl)uridine(34) in tRNA + 5'-deoxyadenosine + L-methionine + CoA + 2 H(+) [RHEA:61020]
Other members. Genes: NCS6 (A0A0D9VLD9), LPERR03G06720 (A0A0D9VQV7), LPERR03G11530 (A0A0D9VSP8), LPERR06G18500 (A0A0D9WSG4), LPERR07G11420 (A0A0D9WYL6), LPERR07G16140 (A0A0D9X0C7), LPERR12G14540 (A0A0D9Y100)

Pathway: 5-methoxycarbonylmethyl-2-thiouridine-tRNA biosynthesis (trna modification) in Leersia perrieri.
